Organism: Malus domestica
Source: MapMan bin assignment (PLAZA 5.0)

Genes assigned to this bin (3):
- MD02G1222100
- MD14G1065300
- MD17G1084700

MapMan bin: Vesicle trafficking > post-Golgi trafficking > vesicle tethering > HOPS/CORVET tethering complexes > component VPS18
Identifier: 22.3.4.9.3
Parent bin: Vesicle trafficking > post-Golgi trafficking > vesicle tethering > HOPS/CORVET tethering complexes
